Glutathione metabolism in Panicum miliaceum

Class: Sulfur metabolism. Proteins placed by automatic annotation (unreviewed entries).

Member: gamma-glutamyltransferase (EC 2.3.2.2); glutathione gamma-glutamate hydrolase (EC 3.4.19.13). Genes: C2845_PM15G10460 (A0A3L6Q4Q4), C2845_PM07G01440 (A0A3L6SM69)
  an N-terminal (5-L-glutamyl)-[peptide] + an alpha-amino acid = 5-L-glutamyl amino acid + an N-terminal L-alpha-aminoacyl-[peptide] [RHEA:23904]
  an S-substituted glutathione + H2O = an S-substituted L-cysteinylglycine + L-glutamate [RHEA:59468]
  glutathione + H2O = L-cysteinylglycine + L-glutamate [RHEA:28807]
Member: glutathione gamma-glutamate hydrolase (EC 3.4.19.13); gamma-glutamyltransferase (EC 2.3.2.2). Genes: C2845_PM16G09650 (A0A3L6PYQ1)
  glutathione + H2O = L-cysteinylglycine + L-glutamate [RHEA:28807]
  an N-terminal (5-L-glutamyl)-[peptide] + an alpha-amino acid = 5-L-glutamyl amino acid + an N-terminal L-alpha-aminoacyl-[peptide] [RHEA:23904]
  an S-substituted glutathione + H2O = an S-substituted L-cysteinylglycine + L-glutamate [RHEA:59468]
